Organism: Digitaria exilis
Source: MapMan bin assignment (PLAZA 5.0)

Genes assigned to this bin (1):
- Dexi4B01G0000790

MapMan bin: RNA processing > organelle machinery > RNA modification > C-to-U RNA editing > PPR-type RNA editing factor activities > RNA editing factor (CRR22)
Identifier: 16.11.3.3.4.45
Parent bin: RNA processing > organelle machinery > RNA modification > C-to-U RNA editing > PPR-type RNA editing factor activities
